Caprolactam degradation - Rickettsia australis
KEGG pathway rau00930
Organism: Rickettsia australis (Prokaryotes > Bacteria > Alphaproteobacteria > Rickettsia)
Projected from a reference pathway through KEGG orthologs, so not all of it need apply to this organism.
Class: Metabolism > Xenobiotics biodegradation and metabolism

## Reactions
* 5-Carboxy-2-pentenoyl-CoA => (3S)-3-Hydroxyadipyl-CoA. 5-Carboxy-2-pentenoyl-CoA + H2O <=> (3S)-3-Hydroxyadipyl-CoA (R06942, EC 4.2.1.17). Catalysed by 3-hydroxyacyl-CoA dehydrogenase / enoyl-CoA hydratase / 3-hydroxybutyryl-CoA epimerase: MC5_03745.
* (3S)-3-Hydroxyadipyl-CoA => 3-Oxoadipyl-CoA. (3S)-3-Hydroxyadipyl-CoA + NAD+ <=> 3-Oxoadipyl-CoA + NADH + H+ (R06941, EC 1.1.1.35). Catalysed by 3-hydroxyacyl-CoA dehydrogenase / enoyl-CoA hydratase / 3-hydroxybutyryl-CoA epimerase: MC5_03745.
